Protein processing in endoplasmic reticulum - Pusillimonas sp. T7-7
KEGG pathway put04141
Organism: Pusillimonas sp. T7-7 (Prokaryotes > Bacteria > Betaproteobacteria > Pusillimonas)
The steps and any description are KEGG's general ones. This genome's genes are matched to them by orthology.
Only part of this genome's gene assignments is listed here.
Class: Genetic Information Processing > Folding, sorting and degradation

The endoplasmic reticulum (ER) is a subcellular organelle where proteins are folded with the help of lumenal chaperones. Newly synthesized peptides enter the ER via the sec61 pore and are glycosylated. Correctly folded proteins are packaged into transport vesicles that shuttle them to the Golgi complex. Misfolded proteins are retained within the ER lumen in complex with molecular chaperones. Proteins that are terminally misfolded bind to BiP and are directed toward degradation through the proteasome in a process called ER-associated degradation (ERAD). Accumulation of misfolded proteins in the ER causes ER stress and activates a signaling pathway called the unfolded protein response (UPR). In certain severe situations, however, the protective mechanisms activated by the UPR are not sufficient to restore normal ER function and cells die by apoptosis.

Genes
- PT7_2182: molecular chaperone HtpG [K04079]
